Fatty acid biosynthesis - Fuscovulum ytuae
KEGG pathway fyt00061
Organism: Fuscovulum ytuae (Prokaryotes > Bacteria > Alphaproteobacteria > Fuscovulum)
Genes are placed on KEGG's reference pathway by orthology. The organism may not use every step.
Only part of this genome's gene assignments is listed here.
Class: Metabolism > Lipid metabolism

[Fatty acid biosynthesis, elongation (module M00083, complete in this genome)]
1. Acetyl-[acyl-carrier protein] + Malonyl-[acyl-carrier protein] => Acetoacetyl-[acp]. Acetyl-[acyl-carrier protein] + Malonyl-[acyl-carrier protein] <=> Acetoacetyl-[acp] + CO2 + Acyl-carrier protein (R04355, EC 2.3.1.179, 2.3.1.41). Catalysed by 3-oxoacyl-[acyl-carrier-protein] synthase I: fabB (QF092_18130); 3-oxoacyl-[acyl-carrier-protein] synthase II: fabF (QF092_04560).
2. Acetoacetyl-[acp] <=> (3R)-3-Hydroxybutanoyl-[acyl-carrier protein]. (3R)-3-Hydroxybutanoyl-[acyl-carrier protein] + NADP+ <=> Acetoacetyl-[acp] + NADPH + H+ (R04533, EC 1.1.1.100). Catalysed by 3-oxoacyl-[acyl-carrier protein] reductase: QF092_03875, fabG (QF092_04575), QF092_06090, QF092_06200, QF092_16465, QF092_17810.
3. (3R)-3-Hydroxybutanoyl-[acyl-carrier protein] <=> But-2-enoyl-[acyl-carrier protein]. (3R)-3-Hydroxybutanoyl-[acyl-carrier protein] <=> But-2-enoyl-[acyl-carrier protein] + H2O (R04428, EC 4.2.1.59). Catalysed by 3-hydroxyacyl-[acyl-carrier protein] dehydratase / trans-2-decenoyl-[acyl-carrier protein] isomerase: fabA (QF092_18140); 3-hydroxyacyl-[acyl-carrier-protein] dehydratase: fabZ (QF092_02435).
4. But-2-enoyl-[acyl-carrier protein] <=> Butyryl-[acp]. Butyryl-[acp] + NAD+ <=> But-2-enoyl-[acyl-carrier protein] + NADH + H+ (R04429, EC 1.3.1.9). Catalysed by enoyl-[acyl-carrier protein] reductase I: fabI (QF092_05310), QF092_18125. Alternatively: Butyryl-[acp] + NADP+ <=> But-2-enoyl-[acyl-carrier protein] + NADPH + H+ (R04430, EC 1.3.1.10). Catalysed by enoyl-[acyl-carrier protein] reductase I: fabI, QF092_18125.
5. Butyryl-[acp] + Malonyl-[acyl-carrier protein] => 3-Oxohexanoyl-[acp]. Butyryl-[acp] + Malonyl-[acyl-carrier protein] <=> 3-Oxohexanoyl-[acp] + CO2 + Acyl-carrier protein (R04952, EC 2.3.1.179, 2.3.1.41). Catalysed by 3-oxoacyl-[acyl-carrier-protein] synthase I: fabB; 3-oxoacyl-[acyl-carrier-protein] synthase II: fabF.
6. 3-Oxohexanoyl-[acp] <=> (3R)-3-Hydroxyhexanoyl-[acyl-carrier protein]. (3R)-3-Hydroxyhexanoyl-[acyl-carrier protein] + NADP+ <=> 3-Oxohexanoyl-[acp] + NADPH + H+ (R04953, EC 1.1.1.100). Catalysed by 3-oxoacyl-[acyl-carrier protein] reductase: QF092_03875, fabG, QF092_06090, QF092_06200, QF092_16465, QF092_17810.
7. (3R)-3-Hydroxyhexanoyl-[acyl-carrier protein] <=> trans-Hex-2-enoyl-[acp]. (3R)-3-Hydroxyhexanoyl-[acyl-carrier protein] <=> trans-Hex-2-enoyl-[acp] + H2O (R04954, EC 4.2.1.59). Catalysed by 3-hydroxyacyl-[acyl-carrier protein] dehydratase / trans-2-decenoyl-[acyl-carrier protein] isomerase: fabA; 3-hydroxyacyl-[acyl-carrier-protein] dehydratase: fabZ.
8. trans-Hex-2-enoyl-[acp] <=> Hexanoyl-[acp]. Hexanoyl-[acp] + NAD+ <=> trans-Hex-2-enoyl-[acp] + NADH + H+ (R04955, EC 1.3.1.9). Catalysed by enoyl-[acyl-carrier protein] reductase I: fabI, QF092_18125. Alternatively: Hexanoyl-[acp] + NADP+ <=> trans-Hex-2-enoyl-[acp] + NADPH + H+ (R04956, EC 1.3.1.10). Catalysed by enoyl-[acyl-carrier protein] reductase I: fabI, QF092_18125.
9. Hexanoyl-[acp] + Malonyl-[acyl-carrier protein] => 3-Oxooctanoyl-[acp]. Hexanoyl-[acp] + Malonyl-[acyl-carrier protein] <=> 3-Oxooctanoyl-[acp] + CO2 + Acyl-carrier protein (R04957, EC 2.3.1.179, 2.3.1.41). Catalysed by 3-oxoacyl-[acyl-carrier-protein] synthase I: fabB; 3-oxoacyl-[acyl-carrier-protein] synthase II: fabF.
10. 3-Oxooctanoyl-[acp] <=> (3R)-3-Hydroxyoctanoyl-[acyl-carrier protein]. (3R)-3-Hydroxyoctanoyl-[acyl-carrier protein] + NADP+ <=> 3-Oxooctanoyl-[acp] + NADPH + H+ (R04536, EC 1.1.1.100). Catalysed by 3-oxoacyl-[acyl-carrier protein] reductase: QF092_03875, fabG, QF092_06090, QF092_06200, QF092_16465, QF092_17810.
11. (3R)-3-Hydroxyoctanoyl-[acyl-carrier protein] <=> trans-Oct-2-enoyl-[acp]. (3R)-3-Hydroxyoctanoyl-[acyl-carrier protein] <=> trans-Oct-2-enoyl-[acp] + H2O (R04537, EC 4.2.1.59). Catalysed by 3-hydroxyacyl-[acyl-carrier protein] dehydratase / trans-2-decenoyl-[acyl-carrier protein] isomerase: fabA; 3-hydroxyacyl-[acyl-carrier-protein] dehydratase: fabZ.
12. trans-Oct-2-enoyl-[acp] <=> Octanoyl-[acp]. Octanoyl-[acp] + NAD+ <=> trans-Oct-2-enoyl-[acp] + NADH + H+ (R04958, EC 1.3.1.9). Catalysed by enoyl-[acyl-carrier protein] reductase I: fabI, QF092_18125. Alternatively: Octanoyl-[acp] + NADP+ <=> trans-Oct-2-enoyl-[acp] + NADPH + H+ (R04959, EC 1.3.1.10). Catalysed by enoyl-[acyl-carrier protein] reductase I: fabI, QF092_18125.
13. Octanoyl-[acp] + Malonyl-[acyl-carrier protein] => 3-Oxodecanoyl-[acp]. Octanoyl-[acp] + Malonyl-[acyl-carrier protein] <=> 3-Oxodecanoyl-[acp] + CO2 + Acyl-carrier protein (R04960, EC 2.3.1.179, 2.3.1.41). Catalysed by 3-oxoacyl-[acyl-carrier-protein] synthase I: fabB; 3-oxoacyl-[acyl-carrier-protein] synthase II: fabF.
14. 3-Oxodecanoyl-[acp] <=> (3R)-3-Hydroxydecanoyl-[acyl-carrier protein]. (3R)-3-Hydroxydecanoyl-[acyl-carrier protein] + NADP+ <=> 3-Oxodecanoyl-[acp] + NADPH (R04534, EC 1.1.1.100). Catalysed by 3-oxoacyl-[acyl-carrier protein] reductase: QF092_03875, fabG, QF092_06090, QF092_06200, QF092_16465, QF092_17810.
15. (3R)-3-Hydroxydecanoyl-[acyl-carrier protein] <=> trans-Dec-2-enoyl-[acp]. (3R)-3-Hydroxydecanoyl-[acyl-carrier protein] <=> trans-Dec-2-enoyl-[acp] + H2O (R04535, EC 4.2.1.59). Catalysed by 3-hydroxyacyl-[acyl-carrier protein] dehydratase / trans-2-decenoyl-[acyl-carrier protein] isomerase: fabA; 3-hydroxyacyl-[acyl-carrier-protein] dehydratase: fabZ.
16. trans-Dec-2-enoyl-[acp] <=> Decanoyl-[acp]. Decanoyl-[acp] + NAD+ <=> trans-Dec-2-enoyl-[acp] + NADH + H+ (R04961, EC 1.3.1.9). Catalysed by enoyl-[acyl-carrier protein] reductase I: fabI, QF092_18125. Alternatively: Decanoyl-[acp] + NADP+ <=> trans-Dec-2-enoyl-[acp] + NADPH + H+ (R04962, EC 1.3.1.10). Catalysed by enoyl-[acyl-carrier protein] reductase I: fabI, QF092_18125.
17. Decanoyl-[acp] + Malonyl-[acyl-carrier protein] => 3-Oxododecanoyl-[acp]. Decanoyl-[acp] + Malonyl-[acyl-carrier protein] <=> 3-Oxododecanoyl-[acp] + CO2 + Acyl-carrier protein (R04963, EC 2.3.1.179, 2.3.1.41). Catalysed by 3-oxoacyl-[acyl-carrier-protein] synthase I: fabB; 3-oxoacyl-[acyl-carrier-protein] synthase II: fabF.
18. 3-Oxododecanoyl-[acp] <=> (3R)-3-Hydroxydodecanoyl-[acyl-carrier protein]. (3R)-3-Hydroxydodecanoyl-[acyl-carrier protein] + NADP+ <=> 3-Oxododecanoyl-[acp] + NADPH + H+ (R04964, EC 1.1.1.100). Catalysed by 3-oxoacyl-[acyl-carrier protein] reductase: QF092_03875, fabG, QF092_06090, QF092_06200, QF092_16465, QF092_17810.
19. (3R)-3-Hydroxydodecanoyl-[acyl-carrier protein] <=> trans-Dodec-2-enoyl-[acp]. (3R)-3-Hydroxydodecanoyl-[acyl-carrier protein] <=> trans-Dodec-2-enoyl-[acp] + H2O (R04965, EC 4.2.1.59). Catalysed by 3-hydroxyacyl-[acyl-carrier protein] dehydratase / trans-2-decenoyl-[acyl-carrier protein] isomerase: fabA; 3-hydroxyacyl-[acyl-carrier-protein] dehydratase: fabZ.
20. trans-Dodec-2-enoyl-[acp] <=> Dodecanoyl-[acyl-carrier protein]. Dodecanoyl-[acyl-carrier protein] + NAD+ <=> trans-Dodec-2-enoyl-[acp] + NADH + H+ (R04724, EC 1.3.1.9). Catalysed by enoyl-[acyl-carrier protein] reductase I: fabI, QF092_18125. Alternatively: Dodecanoyl-[acyl-carrier protein] + NADP+ <=> trans-Dodec-2-enoyl-[acp] + NADPH + H+ (R04725, EC 1.3.1.10). Catalysed by enoyl-[acyl-carrier protein] reductase I: fabI, QF092_18125.
21. Dodecanoyl-[acyl-carrier protein] + Malonyl-[acyl-carrier protein] => 3-Oxotetradecanoyl-[acp]. Dodecanoyl-[acyl-carrier protein] + Malonyl-[acyl-carrier protein] <=> 3-Oxotetradecanoyl-[acp] + CO2 + Acyl-carrier protein (R04726, EC 2.3.1.179, 2.3.1.41). Catalysed by 3-oxoacyl-[acyl-carrier-protein] synthase I: fabB; 3-oxoacyl-[acyl-carrier-protein] synthase II: fabF.
22. 3-Oxotetradecanoyl-[acp] <=> (3R)-3-Hydroxytetradecanoyl-[acyl-carrier protein]. (3R)-3-Hydroxytetradecanoyl-[acyl-carrier protein] + NADP+ <=> 3-Oxotetradecanoyl-[acp] + NADPH + H+ (R04566, EC 1.1.1.100). Catalysed by 3-oxoacyl-[acyl-carrier protein] reductase: QF092_03875, fabG, QF092_06090, QF092_06200, QF092_16465, QF092_17810.
23. (3R)-3-Hydroxytetradecanoyl-[acyl-carrier protein] <=> trans-Tetradec-2-enoyl-[acp]. (3R)-3-Hydroxytetradecanoyl-[acyl-carrier protein] <=> trans-Tetradec-2-enoyl-[acp] + H2O (R04568, EC 4.2.1.59). Catalysed by 3-hydroxyacyl-[acyl-carrier protein] dehydratase / trans-2-decenoyl-[acyl-carrier protein] isomerase: fabA; 3-hydroxyacyl-[acyl-carrier-protein] dehydratase: fabZ.
24. trans-Tetradec-2-enoyl-[acp] <=> Tetradecanoyl-[acp]. Tetradecanoyl-[acp] + NAD+ <=> trans-Tetradec-2-enoyl-[acp] + NADH + H+ (R04966, EC 1.3.1.9). Catalysed by enoyl-[acyl-carrier protein] reductase I: fabI, QF092_18125. Alternatively: Tetradecanoyl-[acp] + NADP+ <=> trans-Tetradec-2-enoyl-[acp] + NADPH + H+ (R04967, EC 1.3.1.10). Catalysed by enoyl-[acyl-carrier protein] reductase I: fabI, QF092_18125.
25. Tetradecanoyl-[acp] + Malonyl-[acyl-carrier protein] => 3-Oxohexadecanoyl-[acp]. Tetradecanoyl-[acp] + Malonyl-[acyl-carrier protein] <=> 3-Oxohexadecanoyl-[acp] + CO2 + Acyl-carrier protein (R04968, EC 2.3.1.179, 2.3.1.41). Catalysed by 3-oxoacyl-[acyl-carrier-protein] synthase I: fabB; 3-oxoacyl-[acyl-carrier-protein] synthase II: fabF.
26. 3-Oxohexadecanoyl-[acp] <=> (3R)-3-Hydroxypalmitoyl-[acyl-carrier protein]. (3R)-3-Hydroxypalmitoyl-[acyl-carrier protein] + NADP+ <=> 3-Oxohexadecanoyl-[acp] + NADPH + H+ (R04543, EC 1.1.1.100). Catalysed by 3-oxoacyl-[acyl-carrier protein] reductase: QF092_03875, fabG, QF092_06090, QF092_06200, QF092_16465, QF092_17810.
27. (3R)-3-Hydroxypalmitoyl-[acyl-carrier protein] <=> trans-Hexadec-2-enoyl-[acp]. (3R)-3-Hydroxypalmitoyl-[acyl-carrier protein] <=> trans-Hexadec-2-enoyl-[acp] + H2O (R04544, EC 4.2.1.59). Catalysed by 3-hydroxyacyl-[acyl-carrier protein] dehydratase / trans-2-decenoyl-[acyl-carrier protein] isomerase: fabA; 3-hydroxyacyl-[acyl-carrier-protein] dehydratase: fabZ.
28. trans-Hexadec-2-enoyl-[acp] <=> Hexadecanoyl-[acp]. Hexadecanoyl-[acp] + NAD+ <=> trans-Hexadec-2-enoyl-[acp] + NADH + H+ (R04969, EC 1.3.1.9). Catalysed by enoyl-[acyl-carrier protein] reductase I: fabI, QF092_18125. Alternatively: Hexadecanoyl-[acp] + NADP+ <=> trans-Hexadec-2-enoyl-[acp] + NADPH + H+ (R04970, EC 1.3.1.10). Catalysed by enoyl-[acyl-carrier protein] reductase I: fabI, QF092_18125.

[Fatty acid biosynthesis, initiation (module M00082, complete in this genome)]
1. Acetyl-CoA <=> Malonyl-CoA. ATP + Acetyl-CoA + HCO3- <=> ADP + Orthophosphate + Malonyl-CoA (R00742, EC 6.4.1.2). Catalysed by acetyl-CoA carboxylase, biotin carboxylase subunit: accC (QF092_02985), QF092_03250; acetyl-CoA carboxylase carboxyl transferase subunit alpha: QF092_14500; acetyl-CoA carboxylase carboxyl transferase subunit beta: accD (QF092_11120); acetyl-CoA carboxylase biotin carboxyl carrier protein: accB (QF092_02990), QF092_03255.
2. Malonyl-CoA => Malonyl-[acyl-carrier protein]. Malonyl-CoA + Acyl-carrier protein <=> CoA + Malonyl-[acyl-carrier protein] (R01626, EC 2.3.1.39). Catalysed by [acyl-carrier-protein] S-malonyltransferase: fabD (QF092_04585).
3. From the substrate of step 1: Acetyl-CoA => Acetyl-[acyl-carrier protein]. Reaction R01624.
4. Acetyl-[acyl-carrier protein] + Malonyl-[acyl-carrier protein] => Acetoacetyl-[acp]. Reaction R04355 (fabB, fabF), as in step 1 of module M00083.
* Alternative to steps 3-4: Acetyl-CoA + Malonyl-[acyl-carrier protein] => Acetoacetyl-[acp]. Acetyl-CoA + Malonyl-[acyl-carrier protein] <=> Acetoacetyl-[acp] + CoA + CO2 (R10707, EC 2.3.1.180). Catalysed by 3-oxoacyl-[acyl-carrier-protein] synthase III: QF092_03710.

[Further reactions]
* Hexadecanoic acid => Palmitoyl-CoA. ATP + Hexadecanoic acid + CoA <=> AMP + Palmitoyl-CoA + Diphosphate (R01280, EC 6.2.1.3). Catalysed by long-chain-fatty-acid---CoA ligase: QF092_00300.
* Acyl-[acyl-carrier protein] + Malonyl-[acyl-carrier protein] => 3-Oxoacyl-[acyl-carrier protein]. Acyl-[acyl-carrier protein] + Malonyl-[acyl-carrier protein] <=> 3-Oxoacyl-[acyl-carrier protein] + CO2 + Acyl-carrier protein (R02768, EC 2.3.1.179, 2.3.1.41). Catalysed by 3-oxoacyl-[acyl-carrier-protein] synthase I: fabB; 3-oxoacyl-[acyl-carrier-protein] synthase II: fabF.
* 3-Oxoacyl-[acyl-carrier protein] <=> (3R)-3-Hydroxyacyl-[acyl-carrier protein]. (3R)-3-Hydroxyacyl-[acyl-carrier protein] + NADP+ <=> 3-Oxoacyl-[acyl-carrier protein] + NADPH + H+ (R02767, EC 1.1.1.100). Catalysed by 3-oxoacyl-[acyl-carrier protein] reductase: QF092_03875, fabG, QF092_06090, QF092_06200, QF092_16465, QF092_17810.
* (3R)-3-Hydroxyacyl-[acyl-carrier protein] <=> trans-2,3-Dehydroacyl-[acyl-carrier protein]. (3R)-3-Hydroxyacyl-[acyl-carrier protein] <=> trans-2,3-Dehydroacyl-[acyl-carrier protein] + H2O (R10208, EC 4.2.1.59). Catalysed by 3-hydroxyacyl-[acyl-carrier protein] dehydratase / trans-2-decenoyl-[acyl-carrier protein] isomerase: fabA; 3-hydroxyacyl-[acyl-carrier-protein] dehydratase: fabZ.
* trans-2,3-Dehydroacyl-[acyl-carrier protein] <=> Acyl-[acyl-carrier protein]. Acyl-[acyl-carrier protein] + NAD+ <=> trans-2,3-Dehydroacyl-[acyl-carrier protein] + NADH + H+ (R01403, EC 1.3.1.9). Catalysed by enoyl-[acyl-carrier protein] reductase I: fabI, QF092_18125.
* trans-2,3-Dehydroacyl-[acyl-carrier protein] <=> Acyl-[acyl-carrier protein]. Acyl-[acyl-carrier protein] + NADP+ <=> trans-2,3-Dehydroacyl-[acyl-carrier protein] + NADPH + H+ (R01404, EC 1.3.1.10). Catalysed by enoyl-[acyl-carrier protein] reductase I: fabI, QF092_18125.
* Hexadecanoyl-[acp] + Malonyl-[acyl-carrier protein] => 3-Oxostearoyl-[acp]. Hexadecanoyl-[acp] + Malonyl-[acyl-carrier protein] <=> 3-Oxostearoyl-[acp] + Acyl-carrier protein + CO2 (R07762, EC 2.3.1.179, 2.3.1.41). Catalysed by 3-oxoacyl-[acyl-carrier-protein] synthase I: fabB; 3-oxoacyl-[acyl-carrier-protein] synthase II: fabF.
* 3-Oxostearoyl-[acp] <=> (3R)-3-Hydroxyoctadecanoyl-[acyl-carrier protein]. 3-Oxostearoyl-[acp] + NADPH + H+ <=> (3R)-3-Hydroxyoctadecanoyl-[acyl-carrier protein] + NADP+ (R07763, EC 1.1.1.100). Catalysed by 3-oxoacyl-[acyl-carrier protein] reductase: QF092_03875, fabG, QF092_06090, QF092_06200, QF092_16465, QF092_17810.
* (3R)-3-Hydroxyoctadecanoyl-[acyl-carrier protein] <=> (2E)-Octadecenoyl-[acp]. (3R)-3-Hydroxyoctadecanoyl-[acyl-carrier protein] <=> (2E)-Octadecenoyl-[acp] + H2O (R07764, EC 2.3.1.-, 4.2.1.-). Catalysed by 3-hydroxyacyl-[acyl-carrier-protein] dehydratase: fabZ.
* (2E)-Octadecenoyl-[acp] <=> Octadecanoyl-[acyl-carrier protein]. (2E)-Octadecenoyl-[acp] + NADH + H+ <=> Octadecanoyl-[acyl-carrier protein] + NAD+ (R07765, EC 1.3.1.9). Catalysed by enoyl-[acyl-carrier protein] reductase I: fabI, QF092_18125.
* trans-Dec-2-enoyl-[acp] <=> cis-Dec-3-enoyl-[acp] (R07639, EC 5.3.3.14). Catalysed by 3-hydroxyacyl-[acyl-carrier protein] dehydratase / trans-2-decenoyl-[acyl-carrier protein] isomerase: fabA.
* Long-chain fatty acid => Long-chain acyl-CoA. ATP + Long-chain fatty acid + CoA <=> AMP + Diphosphate + Long-chain acyl-CoA (R00390, EC 6.2.1.3). Catalysed by long-chain-fatty-acid---CoA ligase: QF092_00300.

[Modules complete in this genome]
* beta-Oxidation, acyl-CoA synthesis (M00086)
* Fatty acid biosynthesis, initiation (M00082)
* Fatty acid biosynthesis, elongation (M00083)
